PlantSEED subsystem: GDP-sugars biosynthesis and interconversions

Organism: Eutrema salsugineum. PlantSEED functional roles with their genes and reactions; genes were assigned by protein similarity to curated Arabidopsis enzymes.

Hexokinase (EC 2.7.1.1)
  genes: Thhalv10020562m, Thhalv10011415m, Thhalv10001968m
  ATP + beta-D-Glucose <=> ADP + H+ + beta-D-Glucose 6-phosphate
  ATP + MANNOSE <=> ADP + H+ + D-mannose-6-phosphate
  ATP + alpha-D-Galactose <=> ADP + H+ + D-Galactose 1-phosphate
  ATP + alpha-D-Glucose <=> ADP + H+ + alpha-D-Glucose 6-phosphate
  ATP + beta-D-Fructose <=> ADP + H+ + beta-D-Fructose 6-phosphate
Glucose-6-phosphate isomerase (EC 5.3.1.9)
  genes: Thhalv10024695m, Thhalv10003173m
  beta-D-Glucose 6-phosphate <=> D-fructose-6-phosphate
  alpha-D-Glucose 6-phosphate <=> beta-D-Fructose 6-phosphate
L-fucose kinase (EC 2.7.1.52)
  genes: Thhalv10006637m
  ATP + L-Fucose <=> ADP + H+ + L-Fucose 1-phosphate
Fucose-1-phosphate guanylyltransferase (EC 2.7.7.30)
  genes: Thhalv10006637m
  GTP + H+ + L-Fucose 1-phosphate <=> PPi + GUANOSINE_DIPHOSPHATE_FUCOSE
GDP-L-fucose synthetase (EC 1.1.1.271)
  genes: Thhalv10018855m, Thhalv10008184m
  NADP + GUANOSINE_DIPHOSPHATE_FUCOSE <=> NADPH + H+ + GDP-4-dehydro-D-rhamnose
Mannose-6-phosphate isomerase (EC 5.3.1.8)
  genes: Thhalv10018552m, Thhalv10020776m
  D-mannose-6-phosphate <=> beta-D-Fructose 6-phosphate
Phosphomannomutase (EC 5.4.2.8)
  genes: Thhalv10001604m
  D-mannose-6-phosphate <=> D-Mannose1-phosphate
Mannose-1-phosphate guanylyltransferase (EC 2.7.7.13 )
  genes: Thhalv10016850m
  GTP + H+ + D-Mannose1-phosphate <=> PPi + GDP-mannose
GDP-mannose 4,6-dehydratase (EC 4.2.1.47)
  genes: Thhalv10010458m
  GDP-mannose => H2O + GDP-4-dehydro-D-rhamnose
Phosphoglucomutase (EC 5.4.2.2)
  genes: Thhalv10018328m, Thhalv10007178m, Thhalv10012968m
  Glucose-1-phosphate <=> alpha-D-Glucose 6-phosphate
GDP-mannose 3,5-epimerase (EC 5.1.3.18)
  genes: Thhalv10004408m
  GDP-mannose <=> GDP-L-galactose
  GDP-mannose <=> GDP-L-gulose

Class: Carbohydrates

MetaCyc pathways covered: GDP-L-galactose biosynthesis; GDP-mannose biosynthesis; GDP-glucose biosynthesis; GDP-L-fucose biosynthesis II (from L-fucose); GDP-L-fucose biosynthesis I (from GDP-D-mannose)